Aminoacyl-tRNA biosynthesis - Auxenochlorella protothecoides
KEGG pathway apro00970
Organism: Auxenochlorella protothecoides (Eukaryotes > Plants > Green algae > Trebouxiophyceae)
Projected from a reference pathway through KEGG orthologs, so not all of it need apply to this organism.
Class: Genetic Information Processing > Translation

Reactions
L-Tyrosine => L-Tyrosyl-tRNA(Tyr). ATP + L-Tyrosine + tRNA(Tyr) <=> AMP + Diphosphate + L-Tyrosyl-tRNA(Tyr) (R02918, EC 6.1.1.1). Catalysed by tyrosyl-tRNA synthetase: F751_0051, F751_3164.
L-Alanine => L-Alanyl-tRNA. ATP + L-Alanine + tRNA(Ala) <=> AMP + Diphosphate + L-Alanyl-tRNA (R03038, EC 6.1.1.7). Catalysed by alanyl-tRNA synthetase: F751_3454.
L-Arginine => L-Arginyl-tRNA(Arg). ATP + L-Arginine + tRNA(Arg) <=> AMP + Diphosphate + L-Arginyl-tRNA(Arg) (R03646, EC 6.1.1.19). Catalysed by arginyl-tRNA synthetase: F751_4942.
L-Asparagine => L-Asparaginyl-tRNA(Asn). ATP + L-Asparagine + tRNA(Asn) <=> AMP + Diphosphate + L-Asparaginyl-tRNA(Asn) (R03648, EC 6.1.1.22). Catalysed by asparaginyl-tRNA synthetase: F751_5425.
L-Asparaginyl-tRNA(Asn) => L-Aspartyl-tRNA(Asn). L-Asparaginyl-tRNA(Asn) + L-Glutamate + Orthophosphate + ADP <=> L-Aspartyl-tRNA(Asn) + L-Glutamine + ATP + H2O (R04212, EC 6.3.5.6). Catalysed by aspartyl-tRNA(Asn)/glutamyl-tRNA(Gln) amidotransferase subunit A: F751_6020; aspartyl-tRNA(Asn)/glutamyl-tRNA(Gln) amidotransferase subunit B: F751_1991; aspartyl-tRNA(Asn)/glutamyl-tRNA(Gln) amidotransferase subunit C: F751_6149.
L-Cysteine => L-Cysteinyl-tRNA(Cys). ATP + L-Cysteine + tRNA(Cys) <=> AMP + Diphosphate + L-Cysteinyl-tRNA(Cys) (R03650, EC 6.1.1.16). Catalysed by cysteinyl-tRNA synthetase: F751_1858, F751_5161.
L-Glutamine => Glutaminyl-tRNA. ATP + L-Glutamine + tRNA(Gln) <=> AMP + Diphosphate + Glutaminyl-tRNA (R03652, EC 6.1.1.18). Catalysed by glutaminyl-tRNA synthetase: F751_1652.
Glutaminyl-tRNA => L-Glutamyl-tRNA(Gln). Glutaminyl-tRNA + L-Glutamate + Orthophosphate + ADP <=> L-Glutamyl-tRNA(Gln) + L-Glutamine + ATP + H2O (R03905, EC 6.3.5.7). Catalysed by aspartyl-tRNA(Asn)/glutamyl-tRNA(Gln) amidotransferase subunit A: F751_6020; aspartyl-tRNA(Asn)/glutamyl-tRNA(Gln) amidotransferase subunit B: F751_1991; aspartyl-tRNA(Asn)/glutamyl-tRNA(Gln) amidotransferase subunit C: F751_6149.
Glycine => Glycyl-tRNA(Gly). ATP + Glycine + tRNA(Gly) <=> AMP + Diphosphate + Glycyl-tRNA(Gly) (R03654, EC 6.1.1.14). Catalysed by glycyl-tRNA synthetase: F751_6528; glycyl-tRNA synthetase: F751_6556.
L-Histidine => L-Histidyl-tRNA(His). ATP + L-Histidine + tRNA(His) <=> AMP + Diphosphate + L-Histidyl-tRNA(His) (R03655, EC 6.1.1.21). Catalysed by histidyl-tRNA synthetase: F751_5241, F751_5680.
L-Isoleucine => L-Isoleucyl-tRNA(Ile). ATP + L-Isoleucine + tRNA(Ile) <=> AMP + Diphosphate + L-Isoleucyl-tRNA(Ile) (R03656, EC 6.1.1.5). Catalysed by isoleucyl-tRNA synthetase: F751_0517, F751_5111.
L-Leucine => L-Leucyl-tRNA. ATP + L-Leucine + tRNA(Leu) <=> AMP + Diphosphate + L-Leucyl-tRNA (R03657, EC 6.1.1.4). Catalysed by leucyl-tRNA synthetase: F751_0548, F751_5521.
L-Lysine => L-Lysyl-tRNA. ATP + L-Lysine + tRNA(Lys) <=> AMP + Diphosphate + L-Lysyl-tRNA (R03658, EC 6.1.1.6). Catalysed by lysyl-tRNA synthetase, class II: F751_3070, F751_4769.
L-Methionine => L-Methionyl-tRNA. ATP + L-Methionine + tRNA(Met) <=> AMP + Diphosphate + L-Methionyl-tRNA (R03659, EC 6.1.1.10). Catalysed by methionyl-tRNA synthetase: F751_0236, F751_0405.
L-Methionyl-tRNA + 10-Formyltetrahydrofolate <=> Tetrahydrofolate + N-Formylmethionyl-tRNA (R03940, EC 2.1.2.9). Catalysed by methionyl-tRNA formyltransferase: F751_2278.
L-Phenylalanine => L-Phenylalanyl-tRNA(Phe). ATP + L-Phenylalanine + tRNA(Phe) <=> AMP + Diphosphate + L-Phenylalanyl-tRNA(Phe) (R03660, EC 6.1.1.20). Catalysed by phenylalanyl-tRNA synthetase alpha chain: F751_0383, F751_5349; phenylalanyl-tRNA synthetase beta chain: F751_3155.
L-Proline => L-Prolyl-tRNA(Pro). ATP + L-Proline + tRNA(Pro) <=> AMP + Diphosphate + L-Prolyl-tRNA(Pro) (R03661, EC 6.1.1.15). Catalysed by prolyl-tRNA synthetase: F751_2409, F751_2899.
L-Serine => L-Seryl-tRNA(Ser). ATP + L-Serine + tRNA(Ser) <=> AMP + Diphosphate + L-Seryl-tRNA(Ser) (R03662, EC 6.1.1.11). Catalysed by seryl-tRNA synthetase: F751_3443, F751_4881.
L-Threonine => L-Threonyl-tRNA(Thr). ATP + L-Threonine + tRNA(Thr) <=> AMP + Diphosphate + L-Threonyl-tRNA(Thr) (R03663, EC 6.1.1.3). Catalysed by threonyl-tRNA synthetase: F751_5108, F751_6046.
L-Tryptophan => L-Tryptophanyl-tRNA(Trp). ATP + L-Tryptophan + tRNA(Trp) <=> AMP + Diphosphate + L-Tryptophanyl-tRNA(Trp) (R03664, EC 6.1.1.2). Catalysed by tryptophanyl-tRNA synthetase: F751_1137, F751_2748.
L-Valine => L-Valyl-tRNA(Val). ATP + L-Valine + tRNA(Val) <=> AMP + Diphosphate + L-Valyl-tRNA(Val) (R03665, EC 6.1.1.9). Catalysed by valyl-tRNA synthetase: F751_1581, F751_3691.
L-Aspartate => L-Aspartyl-tRNA(Asp). tRNA(Asp) + L-Aspartate + ATP <=> L-Aspartyl-tRNA(Asp) + Diphosphate + AMP (R05577, EC 6.1.1.12). Catalysed by aspartyl-tRNA synthetase: F751_2170; aspartyl-tRNA synthetase: F751_0046.
L-Glutamate => L-Glutamyl-tRNA(Glu). tRNA(Glu) + L-Glutamate + ATP <=> L-Glutamyl-tRNA(Glu) + Diphosphate + AMP (R05578, EC 6.1.1.17). Catalysed by glutamyl-tRNA synthetase: F751_1407, F751_4091.
L-Serine => L-Seryl-tRNA(Sec). ATP + L-Serine + tRNA(Sec) <=> AMP + Diphosphate + L-Seryl-tRNA(Sec) (R08218, EC 6.1.1.11). Catalysed by seryl-tRNA synthetase: F751_3443, F751_4881.

Other genes on the map
trnA-UGC (CP73_t002): tRNA-Ala [K14218]
trnA (ChPrMt001): tRNA-Ala [K14218]
trnR-ACG (CP73_t001): tRNA-Arg [K14219]
trnR-UCU (CP73_t021): tRNA-Arg [K14219]
trnR-CCG (CP73_t023): tRNA-Arg [K14219]
trnR (ChprMt011): tRNA-Arg [K14219]
trnR (ChprMt023): tRNA-Arg [K14219]
trnN-GUU (CP73_t004): tRNA-Asn [K14220]
trnN (ChprMt009): tRNA-Asn [K14220]
trnD-GUC (CP73_t018): tRNA-Asp [K14221]
trnD (ChprMt007): tRNA-Asp [K14221]
trnC-GCA (CP73_t015): tRNA-Cys [K14222]
trnC (ChprMt015): tRNA-Cys [K14222]
trnQ-UUG (CP73_t007): tRNA-Gln [K14223]
trnQ (ChprMt010): tRNA-Gln [K14223]
trnE-UUC (CP73_t027): tRNA-Glu [K14224]
trnE (ChprMt022): tRNA-Glu [K14224]
trnG-UCC (CP73_t011): tRNA-Gly [K14225]
trnG-GCC (CP73_t029): tRNA-Gly [K14225]
trnG (ChprMt018): tRNA-Gly [K14225]
trnG (ChprMt019): tRNA-Gly [K14225]
trnH-GUG (CP73_t012): tRNA-His [K14226]
trnH (ChprMt021): tRNA-His [K14226]
trnI-GAU (CP73_t003): tRNA-Ile [K14227]
trnI (ChprMt026): tRNA-Ile [K14227]
trnL-GAG (CP73_t005): tRNA-Leu [K14228]
trnL-UAG (CP73_t016): tRNA-Leu [K14228]
trnL (ChprMt003): tRNA-Leu [K14228]
trnL (ChprMt024): tRNA-Leu [K14228]
trnL-UAA (CP73_t009): tRNA-Leu [K14229]
trnK-UUU (CP73_t010): tRNA-Lys [K14229]
trnK (ChprMt016): tRNA-Lys [K14229]
trnM-CAU (CP73_t019): tRNA-Met [K14230]
trnfM-CAU (CP73_t028): tRNA-Met [K14230]
trnM (ChprMt008): tRNA-Met [K14230]
trnM (ChprMt014): tRNA-Met [K14230]
trnM (ChprMt017): tRNA-Met [K14230]
trnF-GAA (CP73_t008): tRNA-Phe [K14231]
trnF (ChprMt006): tRNA-Phe [K14231]
trnP-GGG (CP73_t024): tRNA-Pro [K14232]
trnP-UGG (CP73_t025): tRNA-Pro [K14232]
trnP (ChprMt020): tRNA-Pro [K14232]
trnS-GGA (CP73_t006): tRNA-Ser [K14233]
trnS-GCU (CP73_t022): tRNA-Ser [K14233]
trnS-UGA (CP73_t030): tRNA-Ser [K14233]
trnS (ChprMt002): tRNA-Ser [K14233]
trnS (ChprMt005): tRNA-Ser [K14233]
trnT-GGU (CP73_t013): tRNA-Thr [K14234]
trnT-UGU (CP73_t020): tRNA-Thr [K14234]
trnT (ChprMt012): tRNA-Thr [K14234]
trnW-CCA (CP73_t026): tRNA-Trp [K14235]
trnW (ChprMt013): tRNA-Trp [K14235]
trnY-GUA (CP73_t031): tRNA-Tyr [K14236]
trnY (ChprMt025): tRNA-Tyr [K14236]
trnV-UAC (CP73_t014): tRNA-Val [K14237]
trnV (ChprMt004): tRNA-Val [K14237]
